MapMan bin: Amino acid metabolism > biosynthesis > aspartate family > aspartate-derived amino acids > methionine > L-homocysteine S-methyltransferase activities
Species: Chondrus crispus
Database: MapMan bin assignment (Mercator4 X4, Ensembl Plants 39)
Identifier: 4.1.2.2.6.2
Parent bin: Amino acid metabolism > biosynthesis > aspartate family > aspartate-derived amino acids > methionine
Child terms with annotated genes: Amino acid metabolism > biosynthesis > aspartate family > aspartate-derived amino acids > methionine > L-homocysteine S-methyltransferase activities > cobalamine-independent methionine synthase (1); Amino acid metabolism > biosynthesis > aspartate family > aspartate-derived amino acids > methionine > L-homocysteine S-methyltransferase activities > cobalamine-dependent methionine synthase (1)

Amino acid metabolism > biosynthesis > aspartate family > aspartate-derived amino acids > methionine > L-homocysteine S-methyltransferase activities > cobalamine-independent methionine synthase (1):
- CHC_T00009326001 (5-methyltetrahydropteroyltriglutamate--homocysteine methyltransferase)

Amino acid metabolism > biosynthesis > aspartate family > aspartate-derived amino acids > methionine > L-homocysteine S-methyltransferase activities > cobalamine-dependent methionine synthase (1):
CHC_T00005524001
